A KEGG organism pathway
Organism: Nocardiopsis akebiae (Prokaryotes > Bacteria > Actinomycetota > Nocardiopsis)
Genes are placed on KEGG's reference pathway by orthology. The organism may not use every step.

## Reactions
  Succinate + Quinone => Fumarate + Hydroquinone. Quinone + Succinate <=> Hydroquinone + Fumarate (R02164, EC 1.3.5.1). Catalysed by succinate dehydrogenase flavoprotein subunit: KGD83_05570, KGD83_05590; succinate dehydrogenase iron-sulfur subunit: KGD83_05565, KGD83_05595; succinate dehydrogenase cytochrome b subunit: KGD83_05585.
  Ubiquinone + NADH + H+ => Ubiquinol + NAD+. Ubiquinone + NADH + H+ + 4 H+ <=> Ubiquinol + NAD+ + 4 H+ (R11945, EC 7.1.1.2). Catalysed by NADH-quinone oxidoreductase subunit A: KGD83_26525; NADH-quinone oxidoreductase subunit B: KGD83_26520; NADH-quinone oxidoreductase subunit C: KGD83_26515; NADH-quinone oxidoreductase subunit D: KGD83_26510; NADH-quinone oxidoreductase subunit E: nuoE (KGD83_26505); NADH-quinone oxidoreductase subunit F: nuoF (KGD83_26500), KGD83_04685; NADH-quinone oxidoreductase subunit G: KGD83_26495; NADH-quinone oxidoreductase subunit H: nuoH (KGD83_26490); NADH-quinone oxidoreductase subunit I: nuoI (KGD83_26485); NADH-quinone oxidoreductase subunit J: KGD83_26480; NADH-quinone oxidoreductase subunit K: nuoK (KGD83_26475); NADH-quinone oxidoreductase subunit L: nuoL (KGD83_26470); NADH-quinone oxidoreductase subunit M: KGD83_26465; NADH-quinone oxidoreductase subunit N: nuoN (KGD83_26460).

## Other genes on the map
  KGD83_25435: NAD(P)/FAD-dependent oxidoreductase [K03885; EC 1.6.5.9]
  KGD83_09325: FAD-dependent oxidoreductase [K03885; EC 1.6.5.9]
  KGD83_09930: Rieske (2Fe-2S) protein [K03890; EC 7.1.1.8]
  KGD83_09950: Rieske (2Fe-2S) protein [K03890; EC 7.1.1.8]
  KGD83_09935: cytochrome bc complex cytochrome b subunit [K03891; EC 7.1.1.8]
  KGD83_09955: cytochrome bc complex cytochrome b subunit [K03891; EC 7.1.1.8]
  KGD83_09925: cytochrome c [K03889; EC 7.1.1.8]
  KGD83_10735: heme o synthase [K02257; EC 2.5.1.141]
  KGD83_09855: cytochrome c oxidase subunit 4 [K27109; EC 7.1.1.9]
  KGD83_09920: heme-copper oxidase subunit III [K02276; EC 7.1.1.9]
  KGD83_09940: heme-copper oxidase subunit III [K02276; EC 7.1.1.9]
  ctaD (KGD83_09850): cytochrome c oxidase subunit I [K02274; EC 7.1.1.9]
  ctaD (KGD83_15915): cytochrome c oxidase subunit I [K02274; EC 7.1.1.9]
  coxB (KGD83_09845): cytochrome c oxidase subunit II [K02275; EC 7.1.1.9]
  KGD83_10745: COX15/CtaA family protein [K02259; EC 1.17.99.9]
  KGD83_24830: cytochrome ubiquinol oxidase subunit I [K00425; EC 7.1.1.7]
  KGD83_07175: cytochrome ubiquinol oxidase subunit I [K00425; EC 7.1.1.7]
  cydB (KGD83_24835): cytochrome d ubiquinol oxidase subunit II [K00426; EC 7.1.1.7]
  atpA (KGD83_24155): F0F1 ATP synthase subunit alpha [K02111; EC 7.1.2.2, 7.2.2.1]
  atpD (KGD83_24145): F0F1 ATP synthase subunit beta [K02112; EC 7.1.2.2, 7.2.2.1]
  KGD83_24150: F0F1 ATP synthase subunit gamma [K02115]
  KGD83_24160: F0F1 ATP synthase subunit delta [K02113]
  KGD83_24140: F0F1 ATP synthase subunit epsilon [K02114]
  atpB (KGD83_24175): F0F1 ATP synthase subunit A [K02108]
  KGD83_24165: F0F1 ATP synthase subunit B [K02109]
  atpE (KGD83_24170): ATP synthase F0 subunit C [K02110]
  KGD83_26970: inorganic diphosphatase [K01507; EC 3.6.1.1]
  KGD83_25630: RNA degradosome polyphosphate kinase [K00937; EC 2.7.4.1]

This pathway is Oxidative phosphorylation - Nocardiopsis akebiae.
KEGG pathway nake00190
Class: Metabolism > Energy metabolism

## Modules complete in this genome
  NADH:quinone oxidoreductase, prokaryotes (M00144)
  Cytochrome bc1 complex respiratory unit (M00151)
  Cytochrome c oxidase, prokaryotes (M00155)
  F-type ATPase, prokaryotes and chloroplasts (M00157)
